Organism: Anoxybacillus flavithermus WK1, genome GCF_000019045.1 (Bacilli); 5 of 5 orthologous groups of one pathway present.

- GcvP1, Glycine cleavage system protein P (pyridoxal-binding), N-terminal domain (COG0403; EC 1.4.4.2): AFLV_RS04975 (WP_012574577.1, 448 aa)
- GcvP2, Glycine cleavage system protein P (pyridoxal-binding), C-terminal domain (COG1003; EC 1.4.4.2): AFLV_RS04980 (WP_012574578.1, 484 aa)
- GcvT, Glycine cleavage system protein T (aminomethyltransferase) (COG0404; EC 2.1.2.10): AFLV_RS04970 (WP_012574576.1, 364 aa)
- GcvH, Glycine cleavage system protein H (lipoate-binding) (COG0509): AFLV_RS12915 (WP_006322727.1, 127 aa)
- Lpd, Dihydrolipoyl dehydrogenase (COG1249; EC 1.8.1.4): AFLV_RS05205 (WP_041638159.1, 473 aa), AFLV_RS07555 (WP_012575031.1, 538 aa), AFLV_RS09875 (WP_012575445.1, 470 aa)

Pathway or system: Glycine cleavage.
